# Carbohydrate metabolism > sucrose metabolism > translocation > sucrose transporter

Organism: Petunia axillaris
Source: MapMan bin assignment (PLAZA 5.0)

Genes assigned to this bin (1):
- Peaxi162Scf00503g00419

Identifier: 3.1.3.1
Parent bin: Carbohydrate metabolism > sucrose metabolism > translocation
